7-cyano-7-deazaguanine biosynthesis in Chromobacterium violaceum ATCC 12472

Class: Purine metabolism. Proteins placed by automatic annotation (unreviewed entries).

Member: 6-carboxytetrahydropterin synthase (EC 4.1.2.50). Genes: CV_3508 (Q7NSB8)
  7,8-dihydroneopterin 3'-triphosphate + H2O = 6-carboxy-5,6,7,8-tetrahydropterin + triphosphate + acetaldehyde + 2 H(+) [RHEA:27966]
Member: 7-carboxy-7-deazaguanine synthase (EC 4.3.99.3). Genes: queE (CV_3509, Q7NSB7)
  6-carboxy-5,6,7,8-tetrahydropterin + H(+) = 7-carboxy-7-carbaguanine + NH4(+) [RHEA:27974]
